L-lysine biosynthesis via DAP pathway in Dokdonia donghaensis DSW-1

Class: Amino-acid biosynthesis. Proteins placed by automatic annotation (unreviewed entries).

Sub-pathway: (S)-tetrahydrodipicolinate from L-aspartate
Step 1 of 4: aspartate kinase (EC 2.7.2.4). Genes: NV36_10630 (A0A0A2GVI1), NV36_07880 (A0A0A2GWS1)
  L-aspartate + ATP = 4-phospho-L-aspartate + ADP [RHEA:23776]
Step 1 of 4: aspartate kinase (EC 2.7.2.4); homoserine dehydrogenase (EC 1.1.1.3). Genes: NV36_01065 (A0A0A2GYP8)
  L-aspartate + ATP = 4-phospho-L-aspartate + ADP [RHEA:23776]
  L-homoserine + NADP(+) = L-aspartate 4-semialdehyde + NADPH + H(+) [RHEA:15761]
  L-homoserine + NAD(+) = L-aspartate 4-semialdehyde + NADH + H(+) [RHEA:15757]
Step 2 of 4: aspartate-semialdehyde dehydrogenase (EC 1.2.1.11). Genes: asd (NV36_09480, A0A0A2H318)
  L-aspartate 4-semialdehyde + phosphate + NADP(+) = 4-phospho-L-aspartate + NADPH + H(+) [RHEA:24284]
Step 3 of 4: 4-hydroxy-tetrahydrodipicolinate synthase (EC 4.3.3.7). Genes: dapA (NV36_04890, A0A0A2H0Q3)
  L-aspartate 4-semialdehyde + pyruvate = (2S,4S)-4-hydroxy-2,3,4,5-tetrahydrodipicolinate + H2O + H(+) [RHEA:34171]
Step 4 of 4: 4-hydroxy-tetrahydrodipicolinate reductase (EC 1.17.1.8). Genes: dapB (NV36_05060, A0A0A2H0T7)
  (S)-2,3,4,5-tetrahydrodipicolinate + NADP(+) + H2O = (2S,4S)-4-hydroxy-2,3,4,5-tetrahydrodipicolinate + NADPH + H(+) [RHEA:35331]
  (S)-2,3,4,5-tetrahydrodipicolinate + NAD(+) + H2O = (2S,4S)-4-hydroxy-2,3,4,5-tetrahydrodipicolinate + NADH + H(+) [RHEA:35323]

Sub-pathway: DL-2,6-diaminopimelate from LL-2,6-diaminopimelate
Step 1 of 1: diaminopimelate epimerase (EC 5.1.1.7). Genes: dapF (NV36_00090, A0A0A2GQ63)
  (2S,6S)-2,6-diaminopimelate = meso-2,6-diaminopimelate [RHEA:15393]

Sub-pathway: L-lysine from DL-2,6-diaminopimelate
Step 1 of 1: diaminopimelate decarboxylase (EC 4.1.1.20). Genes: lysA (NV36_00755, A0A0A2GT83)
  meso-2,6-diaminopimelate + H(+) = L-lysine + CO2 [RHEA:15101]
